Organism: Lotus japonicus
Source: MapMan bin assignment (PLAZA 5.0)

MAP-kinase (8):
Lj1g0007025, Lj4g0008975, Lj1g0009963, Lj4g0018968, Lj4g0027174, Lj6g0008047, Lj1g0004559, LjContig00029g0014825

MapMan bin: Protein modification > phosphorylation > protein dual-specifity phosphatase families
Identifier: 18.4.27
Parent bin: Protein modification > phosphorylation
Child terms with annotated genes: Protein modification > phosphorylation > protein dual-specifity phosphatase families > MAP-kinase phosphatase (8)
